One subsystem of 93222.14 (emmamglass/ProbioticsAndWomensHealth), a genome-scale metabolic model of Pandoraea sputorum: 12 reactions and 11 genes.
The model file names no subsystems; reactions are grouped by the subsystem or pathway that their identifiers have in BiGG, VMH, KEGG or MetaCyc, so a group may be only a fragment of its pathway.
The model names genes by KEGG entries, such as pspu:NA29_18565. These are probably homologs, not this organism's own genes.

reaction | equation | compartment | EC | gene rule | PMID
(E)-4-hydroxy-3-methylbut-2-en-1-yl-diphosphate:oxidized ferredoxin | 2-C-methyl-D-erythritol2-4-cyclodiphosphate + 2 H+ + 2 Reducedferredoxin <=> H2O + 1-Hydroxy-2-methyl-2-butenyl 4-diphosphate + 2 Oxidizedferredoxin | cytosol | 1.17.7.1 | pspu:NA29_18565 | -
(E)-4-hydroxy-3-methylbut-2-en-1-yl diphosphate reductase | 1-Hydroxy-2-methyl-2-butenyl 4-diphosphate + NADH + H+ => DMAPP + H2O + NAD | cytosol | 1.17.1.2 | pspu:NA29_21020 or mtho:MOTHE_c13140 or pspu:NA29_23970 | -
(2E,6E)-farnesyl diphosphate synthetase | Isopentenyldiphosphate + DMAPP => PPi + H+ + Geranyldiphosphate | cytosol | 2.5.1.1 | pspu:NA29_12165 | -
(2E,6E)-farnesyl diphosphate synthase | Geranyldiphosphate + Isopentenyldiphosphate => PPi + H+ + Farnesyldiphosphate | cytosol | 2.5.1.10 | pspu:NA29_12165 | -
(2E,6E)-Farnesyl-Diphosphate:Isopentenyl-Diphosphate Farnesyltranstransferase (Adding 5 Isopentenyl Units) | 5 Isopentenyldiphosphate + Farnesyldiphosphate => 5 PPi + 5 H+ + Farnesylfarnesylgeraniol | cytosol | 2.5.1.90 | pspu:NA29_01270 | -
(E)-4-hydroxy-3-methylbut-2-en-1-yl diphosphate reductase | NADPH + H+ + 1-Hydroxy-2-methyl-2-butenyl 4-diphosphate => Isopentenyldiphosphate + H2O + NADP | cytosol | 1.17.1.2 | pspu:NA29_21020 or mtho:MOTHE_c13140 or pspu:NA29_23970 | -
Di-Trans,Poly-Cis-Decaprenyl-Diphosphate:Isopentenyl-Diphosphate | trans,trans,cis-Geranylgeranyl diphosphate + 7 Isopentenyldiphosphate => Bactoprenyl diphosphate + 7 PPi + 7 H+ | cytosol | 2.5.1.31 | pspu:NA29_17385 | -
Isopentenyl Phosphate Kinase | Isopentenyl phosphate + ATP + H+ <=> ADP + Isopentenyldiphosphate | cytosol | 2.7.4.-, 2.7.4.26 | - | -
Cdp-Me Kinase | 4--cytidine5-diphospho-2-C-methyl-D-erythritol + ATP <=> 2-phospho-4--cytidine5-diphospho-2-C-methyl-D-erythritol + ADP + H+ | cytosol | 2.7.1.148 | pspu:NA29_07000 or rhd:R2APBS1_0952 | -
2-C-methyl-D-erythritol 2,4-cyclodiphosphate synthase | CMP + 2-C-methyl-D-erythritol2-4-cyclodiphosphate => 2-phospho-4--cytidine5-diphospho-2-C-methyl-D-erythritol | cytosol | 4.6.1.12 | pspu:NA29_14245 | -
1-Deoxy-D-xylulose-5-phosphate isomeroreductase | 2-C-methyl-D-erythritol4-phosphate + NADP <=> NADPH + H+ + 1-deoxy-D-xylulose5-phosphate | cytosol | 1.1.1.267 | pspu:NA29_17375 | -
(R)-Mevalonate:NADP+ oxidoreductase (CoA acylating) | Mevalonic acid + 2 NADP + CoA <=> 2 NADPH + 2 H+ + HMG-CoA | cytosol | 1.1.1.34 | - | -

Subsystem: Terpenoid backbone biosynthesis